# Biosynthesis of unsaturated fatty acids - Bergeyella porcorum
KEGG pathway bpor01040
Organism: Bergeyella porcorum (Prokaryotes > Bacteria > Bacteroidota > Bergeyella)
The steps and any description are KEGG's general ones. This genome's genes are matched to them by orthology.
Class: Metabolism > Lipid metabolism

[Reactions]
* Octadecanoyl-[acyl-carrier protein] => Oleoyl-[acyl-carrier protein]. Octadecanoyl-[acyl-carrier protein] + 2 Reduced ferredoxin + Oxygen + 2 H+ <=> Oleoyl-[acyl-carrier protein] + 2 Oxidized ferredoxin + 2 H2O (R03370, EC 1.14.19.2). Catalysed by acyl-[acyl-carrier protein] desaturase: desA1 (BPO_0191).
